Nitrogen metabolism in Nitrosospira lacus APG3
Subsystem of EMBL GEMs Nitrosospira lacus APG3, a genome-scale metabolic model of Nitrosospira lacus APG3. It holds 6 reactions and 4 genes.
The model file names no subsystems; reactions are grouped by the subsystem or pathway that their identifiers have in BiGG, VMH, KEGG or MetaCyc, so a group may be only a fragment of its pathway.

- Allantoin + H2O -> Allantoate + H+ in the cytosol. Allantoinase (EC 3.5.2.5), no gene assigned.
- CO2 + 5,10-Methylenetetrahydrofolate + NADH + Ammonium -> Glycine + NAD+ + 5,6,7,8-Tetrahydrofolate in the cytosol. GLYCL 2 (EC 2.1.2.10), encoded by WP_040851366.1.
- CO2 + H2O <-> Carbonic acid in the cytosol. Carboxylic acid dissociation, encoded by WP_004179049.1 or WP_085921973.1.
- Menaquinol 8 [cytosol] + Nitrate [periplasm] -> Menaquinone 8 [cytosol] + H2O [periplasm] + Nitrite [periplasm]. Nitrate reductase (Menaquinol-8) (periplasm) (EC 1.7.99.4), no gene assigned.
- 3 Menaquinol 8 [cytosol] + 2 H+ [periplasm] + Nitrite [periplasm] -> 3 Menaquinone 8 [cytosol] + 2 H2O [periplasm] + Ammonium [periplasm]. Nitrite Reductase (Menaquinole-8, periplasm), no gene assigned.
- 2 H+ + H2O + (-)-Ureidoglycolate -> CO2 + Glyoxylate + 2 Ammonium in the cytosol. Ureidoglycolate hydrolase (EC 3.5.3.19), encoded by WP_004176588.1.